Tetrahydrofolate biosynthesis in Cadophora malorum

Class: Cofactor biosynthesis. Proteins placed by automatic annotation (unreviewed entries).

Sub-pathway: 4-aminobenzoate from chorismate
Step 1 of 2: aminodeoxychorismate synthase (EC 2.6.1.85). Genes: IFR04_007927 (A0A8H7TG85)
  chorismate + L-glutamine = 4-amino-4-deoxychorismate + L-glutamate [RHEA:11672]

Sub-pathway: 7,8-dihydrofolate from 2-amino-4-hydroxy-6-hydroxymethyl-7,8-dihydropteridine diphosphate and 4-aminobenzoate
Step 1 of 2: dihydropteroate synthase (EC 2.5.1.15); 2-amino-4-hydroxy-6-hydroxymethyldihydropteridine diphosphokinase (EC 2.7.6.3); dihydroneopterin aldolase (EC 4.1.2.25). Genes: IFR04_014916 (A0A8H7W1S4)
  (7,8-dihydropterin-6-yl)methyl diphosphate + 4-aminobenzoate = 7,8-dihydropteroate + diphosphate [RHEA:19949]
  6-hydroxymethyl-7,8-dihydropterin + ATP = (7,8-dihydropterin-6-yl)methyl diphosphate + AMP + H(+) [RHEA:11412]
  7,8-dihydroneopterin = 6-hydroxymethyl-7,8-dihydropterin + glycolaldehyde [RHEA:10540]

Not placed at a step:
Other members. Genes: IFR04_015578 (A0A8H7T2K4)
